A KEGG organism pathway
Organism: Vagococcus hydrophili (Prokaryotes > Bacteria > Bacilli > Vagococcus)
Genes are placed on KEGG's reference pathway by orthology. The organism may not use every step.

[Reactions]
- L-Glutamate => 4-Aminobutanoate. L-Glutamate <=> 4-Aminobutanoate + CO2 (R00261, EC 4.1.1.15). Catalysed by glutamate decarboxylase: G7082_10765.
- L-Glutamate <=> Ammonia + 2-Oxoglutarate. L-Glutamate + NADP+ + H2O <=> 2-Oxoglutarate + Ammonia + NADPH + H+ (R00248, EC 1.4.1.4). Catalysed by glutamate dehydrogenase (NADP+): gdhA (G7082_11845).
- L-Glutamate => L-Glutamine. ATP + L-Glutamate + Ammonia <=> ADP + Orthophosphate + L-Glutamine (R00253, EC 6.3.1.2). Catalysed by glutamine synthetase: glnA (G7082_14115).
- L-Glutamine => Ammonia + L-Glutamate. L-Glutamine + H2O <=> L-Glutamate + Ammonia (R00256, EC 3.5.1.2, 6.3.5.5). Catalysed by carbamoyl-phosphate synthase large subunit: carB (G7082_12080); carbamoyl-phosphate synthase small subunit: carA (G7082_12075); phosphoribosylformylglycinamidine synthase subunit PurQ / glutaminase: purQ (G7082_10195).
- L-Glutamine => Carbamoyl phosphate. 2 ATP + L-Glutamine + HCO3- + H2O <=> 2 ADP + Orthophosphate + L-Glutamate + Carbamoyl phosphate (R00575, EC 6.3.5.5). Catalysed by carbamoyl-phosphate synthase large subunit: carB; carbamoyl-phosphate synthase small subunit: carA.
- L-Glutamine => 5-Phosphoribosylamine. 5-Phosphoribosylamine + Diphosphate + L-Glutamate <=> L-Glutamine + 5-Phospho-alpha-D-ribose 1-diphosphate + H2O (R01072, EC 2.4.2.14). Catalysed by amidophosphoribosyltransferase: G7082_10205.
- L-Alanine <=> Pyruvate. L-Alanine + 2-Oxoglutarate <=> Pyruvate + L-Glutamate (R00258, EC 2.6.1.2). Catalysed by alanine-synthesizing transaminase: G7082_02690.
- Pyruvate => L-Alanine. L-Alanine + NAD+ + H2O <=> Pyruvate + Ammonia + NADH + H+ (R00396, EC 1.4.1.1). Catalysed by alanine dehydrogenase: ald (G7082_11055).
- L-Aspartate => L-Asparagine. ATP + L-Aspartate + Ammonia <=> AMP + Diphosphate + L-Asparagine (R00483, EC 6.3.1.1). Catalysed by aspartate--ammonia ligase: G7082_07150.
- L-Asparagine => L-Aspartate. L-Asparagine + H2O <=> L-Aspartate + Ammonia (R00485, EC 3.5.1.1). Catalysed by L-asparaginase: G7082_13465.
- L-Aspartate => Fumarate. L-Aspartate <=> Fumarate + Ammonia (R00490, EC 4.3.1.1). Catalysed by aspartate ammonia-lyase: G7082_13460.
- L-Aspartate <=> D-Aspartate (R00491, EC 5.1.1.13). Catalysed by aspartate racemase: G7082_09915.
- L-Aspartate <=> L-Asparagine. ATP + L-Aspartate + L-Glutamine + H2O <=> AMP + Diphosphate + L-Asparagine + L-Glutamate (R00578, EC 6.3.5.4). Catalysed by asparagine synthase (glutamine-hydrolysing): asnB (G7082_03775), asnB (G7082_09910).
- L-Asparagine => 2-Oxosuccinamate. L-Asparagine + 2-Oxo acid <=> 2-Oxosuccinamate + L-Amino acid (R01346, EC 2.6.1.14). Catalysed by asparagine---oxo-acid transaminase: G7082_01395.
- L-Aspartate => N6-(1,2-Dicarboxyethyl)-AMP. GTP + IMP + L-Aspartate <=> GDP + Orthophosphate + N6-(1,2-Dicarboxyethyl)-AMP (R01135, EC 6.3.4.4). Catalysed by adenylosuccinate synthase: G7082_05090.
- N6-(1,2-Dicarboxyethyl)-AMP => Fumarate. N6-(1,2-Dicarboxyethyl)-AMP <=> Fumarate + AMP (R01083, EC 4.3.2.2). Catalysed by adenylosuccinate lyase: purB (G7082_10170), G7082_11265.
- L-Aspartate => N-Carbamoyl-L-aspartate. Carbamoyl phosphate + L-Aspartate <=> Orthophosphate + N-Carbamoyl-L-aspartate (R01397, EC 2.1.3.2). Catalysed by aspartate carbamoyltransferase catalytic subunit: G7082_12065.

[Compounds on the reference map, across all species]
Ammonia; Pyruvate; L-Glutamate; 2-Oxoglutarate; Oxaloacetate; L-Alanine; Succinate; L-Aspartate; L-Glutamine; Fumarate; L-Asparagine; Citrate; Carbamoyl phosphate; Succinate semialdehyde; 4-Aminobutanoate; D-Glucosamine 6-phosphate; D-Aspartate; N-Carbamoyl-L-aspartate; 2-Oxoglutaramate; N-Acetyl-L-aspartate; 2-Oxosuccinamate; 5-Phosphoribosylamine; N-(L-Arginino)succinate; N6-(1,2-Dicarboxyethyl)-AMP; (S)-1-Pyrroline-5-carboxylate; N-Acetylaspartylglutamate; beta-Citryl-L-glutamate; N-Acetylaspartylglutamylglutamate

Name of this pathway: Alanine, aspartate and glutamate metabolism - Vagococcus hydrophili
KEGG pathway vhy00250
Class: Metabolism > Amino acid metabolism

[Related pathways]
- Glycolysis / Gluconeogenesis; Citrate cycle (TCA cycle); Arginine biosynthesis; Purine metabolism; Pyrimidine metabolism; Glycine, serine and threonine metabolism; Monobactam biosynthesis; Lysine biosynthesis; Arginine and proline metabolism; Histidine metabolism; beta-Alanine metabolism; Cyanoamino acid metabolism; D-Amino acid metabolism; Glutathione metabolism; Amino sugar and nucleotide sugar metabolism; Pyruvate metabolism; Glyoxylate and dicarboxylate metabolism; Butanoate metabolism; C5-Branched dibasic acid metabolism; Nicotinate and nicotinamide metabolism; Pantothenate and CoA biosynthesis; Porphyrin metabolism; Nitrogen metabolism
